Malonyl-CoA biosynthesis in Vibrio mimicus

Class: Lipid metabolism. Proteins placed by automatic annotation (unreviewed entries).

Sub-pathway: malonyl-CoA from acetyl-CoA
Step 1 of 1: biotin carboxylase (EC 6.3.4.14). Genes: accC (AL544_014605, A0A2J9V0B0)
  N(6)-biotinyl-L-lysyl-[protein] + hydrogencarbonate + ATP = N(6)-carboxybiotinyl-L-lysyl-[protein] + ADP + phosphate + H(+) [RHEA:13501]
Step 1 of 1: acetyl-CoA carboxytransferase (EC 2.1.3.15). Genes: accA (AL544_010295, A0A1D8S974), accD (AL544_018220, A0A2J9V250), accD (AL544_006695, A0A2J9VLR0)
  N(6)-carboxybiotinyl-L-lysyl-[protein] + acetyl-CoA = N(6)-biotinyl-L-lysyl-[protein] + malonyl-CoA [RHEA:54728]
